Organism: Punica granatum
Source: MapMan bin assignment (PLAZA 5.0)

Genes assigned to this bin (1):
- PGR031G2860

MapMan bin: Redox homeostasis > glutathione-based redox regulation > glutathione S-transferase activities > class theta glutathione S-transferase
Identifier: 10.3.3.2
Parent bin: Redox homeostasis > glutathione-based redox regulation > glutathione S-transferase activities
